Organism: Mus musculus
EC: 5.3.99.5

## Reactions catalysed
Caffeine + NADH + Oxygen => Theophylline + NAD + Water + Formaldehyde
Caffeine + Oxygen + Water => 1,3,7-Trimethyluric acid + Hydrogen peroxide

Enzyme or complex: Cytochrome P450 2C9 (Thromboxane-A synthase, Tbxas1, UniProt P36423)